Organism: Corynebacterium lowii. Proteins placed by automatic annotation (unreviewed entries).

Other members. Genes: aftA (Clow_00195, A0A0Q1E3A9)

Pathway: cell wall polysaccharide biosynthesis (cell wall biogenesis) in Corynebacterium lowii.
